Tp2g13770 targets
Thellungiella parvula, PlantRegMap

Method: promoter motif matches that lie in conserved elements or pass the FunTFBS conservation filter

Targets with a functional binding site (FunTFBS) (12):
Tp1g24850, Tp7g02380, Tp1g18730, Tp1g13710, Tp6g37650, Tp3g00020, Tp5g31440, Tp7g37040, Tp7g22720, Tp4g28060, Tp2g29780, Tp1g32120

Targets with a motif in a conserved element (25):
Tp2g17680, Tp6g12360, Tp7g28370, Tp6g25410, Tp3g10730, Tp5g25080, Tp3g15930, Tp5g33630, Tp4g23520, Tp4g10670, Tp1g08410, Tp1g28610, Tp7g33050, Tp7g16950, Tp3g10740, Tp1g09020, Tp1g37790, Tp2g06300, Tp6g40220, Tp2g27590, Tp3g10410, Tp4g14030, Tp5g27450, Tp2g29090, Tp7g28060
